Starch biosynthesis in Oryza nivara

Class: Glycan biosynthesis. Proteins placed by automatic annotation (unreviewed entries).

Member: glucose-1-phosphate adenylyltransferase (EC 2.7.7.27). Genes: ONIVA01G26690 (A0A0E0FPV1), ONIVA03G34930 (A0A0E0GTG7), ONIVA04G29180 (A0A0E0H7V8), ONIVA05G29110 (A0A0E0HIZ1), ONIVA07G07390 (A0A0E0HYN5), ONIVA09G04670 (A0A0E0IHM7)
  alpha-D-glucose 1-phosphate + ATP + H(+) = ADP-alpha-D-glucose + diphosphate [RHEA:12120]
Member: NDP-glucose--starch glucosyltransferase (EC 2.4.1.242). Genes: atpE (A0A0E0HKH0), ycf4 (A0A0E0HZG4)
  an NDP-alpha-D-glucose + [(1->4)-alpha-D-glucosyl](n) = [(1->4)-alpha-D-glucosyl](n+1) + a ribonucleoside 5'-diphosphate + H(+) [RHEA:15873]
Member: starch synthase (EC 2.4.1.21). Genes: ONIVA01G33370 (A0A0E0FSE2), ONIVA02G39070 (A0A0E0GEG9), ONIVA04G24880 (A0A0E0H673), ONIVA05G24550 (A0A0E0HH86), ONIVA06G04720 (A0A0E0HLA6), ONIVA06G09520 (A0A0E0HN08), rps2 (A0A0E0HRT4), ONIVA08G05260 (A0A0E0I819), psaA (A0A0E0ISG5)
  [(1->4)-alpha-D-glucosyl](n) + ADP-alpha-D-glucose = [(1->4)-alpha-D-glucosyl](n+1) + ADP + H(+) [RHEA:18189]
Other members. Genes: ONIVA02G20920 (A0A0E0G7M7), ONIVA04G09640 (A0A0E0H0D6), ONIVA06G17630 (A0A0E0HQV4), ONIVA06G30960 (A0A0E0HVR5)
